Lipoprotein biosynthesis (signal peptide cleavage) in Paenibacillus macerans

Class: Protein modification. Proteins placed by automatic annotation (unreviewed entries).

Other members. Genes: lspA (DJ90_724, A0A090ZFF6)
